# Protein translocation > nucleus > nuclear pore complex (NPC) > outer ring > scaffold nucleoporin (NUP107)

Organism: Manihot esculenta
Source: MapMan bin assignment (MapMan store resource 540)

Genes assigned to this bin (1):
- LOC110626255 (nuclear pore complex protein NUP107)

Identifier: 23.5.1.1.2
Parent bin: Protein translocation > nucleus > nuclear pore complex (NPC) > outer ring
